L-phenylalanine biosynthesis in Novosphingobium piscinae

Class: Amino-acid biosynthesis. Proteins placed by automatic annotation (unreviewed entries).

Sub-pathway: phenylpyruvate from prephenate
Step 1 of 1: prephenate dehydratase (EC 4.2.1.51). Genes: H7F53_11260 (A0A7X1FZC9)
  prephenate + H(+) = 3-phenylpyruvate + CO2 + H2O [RHEA:21648]
